Ribosome - Panthera pardus (leopard)
KEGG pathway ppad03010
Organism: Panthera pardus (leopard) (Eukaryotes > Animals > Mammals > Carnivora)
Genes are placed on KEGG's reference pathway by orthology. The organism may not use every step.
Class: Genetic Information Processing > Translation

[Genes]
MRPS2 (109258280): 28S ribosomal protein S2, mitochondrial isoform X1 [K02967]
MRPS5 (109264999): 28S ribosomal protein S5, mitochondrial isoform X1 [K02988]
MRPS6 (109249738): 28S ribosomal protein S6, mitochondrial [K02990]
MRPS7 (109276944): 28S ribosomal protein S7, mitochondrial isoform X1 [K02992]
MRPS9 (109254545): 28S ribosomal protein S9, mitochondrial [K02996]
MRPS10 (109271621): 28S ribosomal protein S10, mitochondrial isoform X1 [K02946]
MRPS11 (109273412): 28S ribosomal protein S11, mitochondrial isoform X1 [K02948]
MRPS12 (109256653): 28S ribosomal protein S12, mitochondrial [K02950]
MRPS14 (109252942): 28S ribosomal protein S14, mitochondrial isoform X1 [K02954]
109254332: 28S ribosomal protein S15, mitochondrial-like [K02956]
MRPS15 (109255489): 28S ribosomal protein S15, mitochondrial [K02956]
MRPS16 (109264407): 28S ribosomal protein S16, mitochondrial isoform X1 [K02959]
MRPS17 (109250671): 28S ribosomal protein S17, mitochondrial isoform X1 [K02961]
MRPS18A (109271668): 28S ribosomal protein S18a, mitochondrial isoform X1 [K02963]
MRPS18C (109276548): 28S ribosomal protein S18c, mitochondrial isoform X1 [K02963]
MRPS21 (109257080): 28S ribosomal protein S21, mitochondrial [K02970]
RPS2 (109278133): 40S ribosomal protein S2 [K02981]
RPS3 (109267210): 40S ribosomal protein S3 [K02985]
RPS3A (109262536): 40S ribosomal protein S3a [K02984]
RPS4X (109260685): 40S ribosomal protein S4, X isoform [K02987]
109250634: 40S ribosomal protein S4-like [K02987]
RPS5 (109260447): 40S ribosomal protein S5 [K02989]
RPS6 (109247060): 40S ribosomal protein S6 isoform X1 [K02991]
RPS7 (109263409): 40S ribosomal protein S7 [K02993]
RPS8 (109254817): 40S ribosomal protein S8 [K02995]
RPS9 (109259259): 40S ribosomal protein S9 [K02997]
RPS10 (109271476): 40S ribosomal protein S10 [K02947]
RPS11 (109253058): 40S ribosomal protein S11 [K02949]
109259479: 40S ribosomal protein S11-like [K02949]
109265444: 40S ribosomal protein S11-like [K02949]
RPS12 (109249913): 40S ribosomal protein S12 [K02951]
109264103: 40S ribosomal protein S12 [K02951]
RPS13 (109271197): 40S ribosomal protein S13 [K02953]
RPS14 (109275960): 40S ribosomal protein S14 [K02955]
RPS15 (109257698): 40S ribosomal protein S15 [K02958]
RPS15A (109278391): 40S ribosomal protein S15a isoform X1 [K02957]
109250403: 40S ribosomal protein S15a [K02957]
109256849: 40S ribosomal protein S15a-like [K02957]
RPS16 (109256583): 40S ribosomal protein S16 [K02960]
RPS17 (109273506): 40S ribosomal protein S17 [K02962]
109264273: 40S ribosomal protein S17-like [K02962]
109249189: 40S ribosomal protein S17-like [K02962]
RPS18 (109271437): 40S ribosomal protein S18 isoform X1 [K02964]
RPS19 (109258017): 40S ribosomal protein S19 isoform X1 [K02966]
109274349: 40S ribosomal protein S20-like [K02969]
RPS20 (109250300): 40S ribosomal protein S20 [K02969]
109245143: 40S ribosomal protein S21-like [K02971]
RPS23 (109274909): 40S ribosomal protein S23 [K02973]
RPS24 (109264462): 40S ribosomal protein S24 isoform X1 [K02974]
109268818: 40S ribosomal protein S24-like isoform X1 [K02974]
109253308: 40S ribosomal protein S24-like [K02974]
RPS25 (109278545): 40S ribosomal protein S25 [K02975]
RPS26 (109270314): 40S ribosomal protein S26 [K02976]
109264234: 40S ribosomal protein S27-like [K02978]
109258666: 40S ribosomal protein S27-like [K02978]
109257563: 40S ribosomal protein S27-like [K02978]
109250297: 40S ribosomal protein S27-like [K02978]
109246467: 40S ribosomal protein S27-like [K02978]
RPS27L (109262885): 40S ribosomal protein S27-like [K02978]
109259026: 40S ribosomal protein S27-like [K02978]
109268167: LOW QUALITY PROTEIN: 40S ribosomal protein S27-like [K02978]
109270201: 40S ribosomal protein S27-like [K02978]
109278849: 40S ribosomal protein S27-like [K02978]
109257779: 40S ribosomal protein S27-like [K02978]
RPS27A (109252147): ubiquitin-40S ribosomal protein S27a [K02977]
109255456: ubiquitin-40S ribosomal protein S27a-like [K02977]
RPS28 (109254216): 40S ribosomal protein S28 [K02979]
109266526: 40S ribosomal protein S29-like [K02980]
RPS29 (109268521): 40S ribosomal protein S29 [K02980]
FAU (109246712): ubiquitin-like protein fubi and ribosomal protein S30 isoform X1 [K02983]
RPSA (109248779): 40S ribosomal protein SA isoform X1 [K02998]
MRPL1 (109277189): 39S ribosomal protein L1, mitochondrial isoform X1 [K02863]
MRPL2 (109271647): 39S ribosomal protein L2, mitochondrial [K02886]
MRPL3 (109259071): 39S ribosomal protein L3, mitochondrial isoform X1 [K02906]
MRPL4 (109254119): 39S ribosomal protein L4, mitochondrial [K02926]
MRPL12 (109276780): 39S ribosomal protein L12, mitochondrial [K02935]
MRPL9 (109257071): 39S ribosomal protein L9, mitochondrial isoform X1 [K02939]
MRPL10 (109247370): 39S ribosomal protein L10, mitochondrial isoform X1 [K02864]
MRPL11 (109246800): 39S ribosomal protein L11, mitochondrial isoform X1 [K02867]
MRPL13 (109273215): 39S ribosomal protein L13, mitochondrial [K02871]
MRPL14 (109271674): 39S ribosomal protein L14, mitochondrial isoform X1 [K02874]
MRPL15 (109258433): 39S ribosomal protein L15, mitochondrial [K02876]
MRPL16 (109246494): 39S ribosomal protein L16, mitochondrial [K02878]
MRPL17 (109271082): 39S ribosomal protein L17, mitochondrial [K02879]
MRPL18 (109245391): 39S ribosomal protein L18, mitochondrial isoform X1 [K02881]
MRPL19 (109263469): 39S ribosomal protein L19, mitochondrial [K02884]
MRPL20 (109273933): 39S ribosomal protein L20, mitochondrial [K02887]
MRPL21 (109246890): 39S ribosomal protein L21, mitochondrial isoform X1 [K02888]
MRPL22 (109276009): 39S ribosomal protein L22, mitochondrial isoform X1 [K02890]
MRPL23 (109259392): 39S ribosomal protein L23, mitochondrial [K02892]
MRPL24 (109256309): 39S ribosomal protein L24, mitochondrial [K02895]
MRPL27 (109247293): 39S ribosomal protein L27, mitochondrial isoform X1 [K02899]
MRPL28 (109259661): 39S ribosomal protein L28, mitochondrial [K02902]
MRPL30 (109270978): 39S ribosomal protein L30, mitochondrial [K02907]
MRPL32 (109268004): 39S ribosomal protein L32, mitochondrial [K02911]
MRPL33 (109266655): 39S ribosomal protein L33, mitochondrial isoform X1 [K02913]
MRPL34 (109247567): 39S ribosomal protein L34, mitochondrial isoform X1 [K02914]
MRPL35 (109264108): 39S ribosomal protein L35, mitochondrial [K02916]
MRPL36 (109267859): 39S ribosomal protein L36, mitochondrial [K02919]
RPL3 (109265582): 60S ribosomal protein L3 isoform X1 [K02925]
109278131: 60S ribosomal protein L3-like [K02925]
RPL3L (109278132): 60S ribosomal protein L3-like [K02925]
RPL4 (109262815): 60S ribosomal protein L4 isoform X1 [K02930]
109274784: 60S ribosomal protein L5 [K02932]
RPL5 (109259962): 60S ribosomal protein L5 isoform X1 [K02932]
RPL6 (109277631): 60S ribosomal protein L6 [K02934]
109277649: 60S ribosomal protein L6-like [K02934]
RPL7 (109269349): 60S ribosomal protein L7 [K02937]
109270258: 60S ribosomal protein L7a-like [K02936]
RPL7A (109258258): 60S ribosomal protein L7a [K02936]
RPL8 (109258324): 60S ribosomal protein L8 [K02938]
RPL9 (109246160): 60S ribosomal protein L9 [K02940]
109267057: 60S ribosomal protein L10-like [K02866]
109251237: 60S ribosomal protein L10-like [K02866]
109254794: 60S ribosomal protein L10-like [K02866]
RPL10L (109268527): 60S ribosomal protein L10-like [K02866]
109248423: 60S ribosomal protein L10-like [K02866]
RPL10 (109261154): 60S ribosomal protein L10 isoform X1 [K02866]
RPL10A (109271501): 60S ribosomal protein L10a [K02865]
RPL11 (109274300): 60S ribosomal protein L11 [K02868]
RPL12 (109250132): 60S ribosomal protein L12 [K02870]
109277398: LOW QUALITY PROTEIN: 60S ribosomal protein L12-like [K02870]
RPL13 (109245527): 60S ribosomal protein L13 [K02873]
RPL13A (109253060): 60S ribosomal protein L13a [K02872]
RPL14 (109248795): 60S ribosomal protein L14 [K02875]
RPL15 (109251404): 60S ribosomal protein L15 [K02877]
109266631: 60S ribosomal protein L17-like [K02880]
RPL17 (109275729): 60S ribosomal protein L17 [K02880]
RPL18 (109253127): 60S ribosomal protein L18 [K02883]
RPL18A (109247591): 60S ribosomal protein L18a [K02882]
RPL19 (109247408): 60S ribosomal protein L19 [K02885]
RPL21 (109266135): 60S ribosomal protein L21 [K02889]
RPL22 (109274015): 60S ribosomal protein L22 [K02891]
RPL22L1 (109275123): 60S ribosomal protein L22-like 1 isoform X1 [K02891]
RPL23 (109247402): 60S ribosomal protein L23 [K02894]
RPL23A (109251843): 60S ribosomal protein L23a [K02893]
RPL24 (109266331): 60S ribosomal protein L24 [K02896]
109261726: 60S ribosomal protein L24-like [K02896]
RSL24D1 (109262958): probable ribosome biogenesis protein RLP24 [K02896]
RPL26 (109245888): 60S ribosomal protein L26 [K02898]
RPL26L1 (109267513): 60S ribosomal protein L26-like 1 [K02898]
109250436: 60S ribosomal protein L26-like [K02898]
RPL27 (109258515): 60S ribosomal protein L27 [K02901]
RPL27A (109271107): 60S ribosomal protein L27a [K02900]
109248111: 60S ribosomal protein L28-like [K02903]
RPL28 (109259929): 60S ribosomal protein L28 [K02903]
109262030: 60S ribosomal protein L29 [K02905]
RPL29 (109247887): 60S ribosomal protein L29-like [K02905]
109271826: 60S ribosomal protein L30-like [K02908]
109271133: 60S ribosomal protein L30-like [K02908]
RPL30 (109278039): 60S ribosomal protein L30 [K02908]
109275595: 60S ribosomal protein L30-like [K02908]
109255835: 60S ribosomal protein L30-like [K02908]
109271018: 60S ribosomal protein L30-like [K02908]
109271019: 60S ribosomal protein L30-like [K02908]
RPL31 (109268190): 60S ribosomal protein L31 isoform X1 [K02910]
109268248: 60S ribosomal protein L31-like [K02910]
109277402: 60S ribosomal protein L31-like [K02910]
109269961: 60S ribosomal protein L32-like [K02912]
RPL32 (109257489): 60S ribosomal protein L32 [K02912]
RPL34 (109247856): 60S ribosomal protein L34 [K02915]
RPL35 (109250178): 60S ribosomal protein L35 [K02918]
109263291: 60S ribosomal protein L35-like [K02918]
RPL35A (109266525): 60S ribosomal protein L35a [K02917]
109246387: 60S ribosomal protein L35a [K02917]
RPL36 (109255931): 60S ribosomal protein L36 [K02920]
109278452: 60S ribosomal protein L37-like [K02922]
RPL37 (109275844): 60S ribosomal protein L37 [K02922]
RPL37A (109265096): 60S ribosomal protein L37a [K02921]
109265612: 60S ribosomal protein L37a-like [K02921]
109265810: putative 60S ribosomal protein L37a [K02921]
109269787: LOW QUALITY PROTEIN: 60S ribosomal protein L37a-like [K02921]
RPL38 (109277151): 60S ribosomal protein L38 [K02923]
109271871: LOW QUALITY PROTEIN: 60S ribosomal protein L39-like [K02924]
109247993: 60S ribosomal protein L39-like [K02924]
RPL39 (109250761): 60S ribosomal protein L39 [K02924]
109253778: 60S ribosomal protein L39-like [K02924]
109277372: 60S ribosomal protein L39-like [K02924]
UBA52 (109247632): ubiquitin-60S ribosomal protein L40 [K02927]
109248369: 60S ribosomal protein L36a-like [K02929]
RPL36A (109258842): 60S ribosomal protein L36a [K02929]
RPL36AL (109268518): 60S ribosomal protein L36a-like [K02929]
109275564: 60S ribosomal protein L36a-like [K02929]
109276537: 60S ribosomal protein L36a-like [K02929]
RPLP0 (109277544): 60S acidic ribosomal protein P0 [K02941]
109266632: 60S acidic ribosomal protein P1-like [K02942]
109269827: 60S acidic ribosomal protein P1-like [K02942]
RPLP1 (109262773): 60S acidic ribosomal protein P1 [K02942]
RPLP2 (109259790): 60S acidic ribosomal protein P2 isoform X1 [K02943]
